5-phospho-alpha-D-ribose 1-diphosphate biosynthesis in Pseudomonas endophytica

Class: Metabolic intermediate biosynthesis. Proteins placed by automatic annotation (unreviewed entries).

Sub-pathway: 5-phospho-alpha-D-ribose 1-diphosphate from D-ribose 5-phosphate (route I)
Step 1 of 1: ribose-phosphate diphosphokinase (EC 2.7.6.1). Genes: prs (AQS70_14070, A0A0Q1CE01)
  D-ribose 5-phosphate + ATP = 5-phospho-alpha-D-ribose 1-diphosphate + AMP + H(+) [RHEA:15609]

Sub-pathway: 5-phospho-alpha-D-ribose 1-diphosphate from D-ribose 5-phosphate (route II)
Step 3 of 3: ribose 1,5-bisphosphate phosphokinase (EC 2.7.4.23). Genes: phnN (AQS70_05340, A0A0Q0XD31)
  alpha-D-ribose 1,5-bisphosphate + ATP = 5-phospho-alpha-D-ribose 1-diphosphate + ADP [RHEA:20109]
